A KEGG organism pathway
Organism: Aspergillus oryzae (Eukaryotes > Fungi > Ascomycetes > Eurotiomycetes)
Genes are placed on KEGG's reference pathway by orthology. The organism may not use every step.

Genes:
- unnamed protein product (AO090003000501): predicted protein [K03122]
- unnamed protein product (AO090012000261): transcription initiation factor IIA, gamma subunit [K03123]
- unnamed protein product (AO090003000606): transcription initiation factor TFIIB [K03124]
- unnamed protein product (AO090003000546): TATA-box binding protein (TBP), component of TFIID and TFIIIB [K03120]
- unnamed protein product (AO090001000521): transcription initiation factor TFIID, subunit TAF1 [K23358; EC 2.3.1.48]
- unnamed protein product (AO090005000647): TATA binding protein associated factor [K03128]
- unnamed protein product (AO090012000400): transcription initiation factor TFIID, subunit TAF7 [K03132]
- unnamed protein product (AO090026000688): predicted protein [K03134]
- unnamed protein product (AO090005000807): transcription initiation factor TFIID, subunit TAF5 (also component of histone acetyltransferase SAGA) [K03130]
- unnamed protein product (AO090020000082): transcription initiation factor TFIID, subunit TAF12 (also component of histone acetyltransferase SAGA) [K03126]
- unnamed protein product (AO090102000578): transcription initiation factor TFIID, subunit TAF6 (also component of histone acetyltransferase SAGA) [K03131]
- unnamed protein product (AO090003000480): transcription initiation factor TFIID, subunit TAF9 (also component of histone acetyltransferase SAGA) [K03133]
- unnamed protein product (AO090120000337): transcription initiation factor IIF, auxiliary subunit [K03140]
- unnamed protein product (AO090102000576): predicted protein [K03135]
- unnamed protein product (AO090005001589): predicted protein [K03127]
- unnamed protein product (AO090011000857): predicted protein [K03136]
- unnamed protein product (AO090003000438): transcription initiation factor IIE, beta subunit [K03137]
- unnamed protein product (AO090124000085): transcription initiation factor IIF, large subunit (RAP74) [K03138]
- unnamed protein product (AO090003001052): RNA polymerase II transcription initiation/nucleotide excision repair factor TFIIH, subunit TFB1 [K03141]
- unnamed protein product (AO090102000640): RNA polymerase II transcription initiation/nucleotide excision repair factor TFIIH, subunit SSL1 [K03142]
- unnamed protein product (AO090026000670): RNA polymerase II transcription initiation/nucleotide excision repair factor TFIIH, subunit TFB4 [K03143]
- unnamed protein product (AO090206000056): RNA polymerase II transcription initiation/nucleotide excision repair factor TFIIH, subunit TFB2 [K03144]
- unnamed protein product (AO090102000536): RNA polymerase II transcription initiation/nucleotide excision repair factor TFIIH, 3'-5' helicase subunit SSL2 [K10843; EC 5.6.2.4]
- unnamed protein product (AO090012000485): RNA polymerase II transcription initiation/nucleotide excision repair factor TFIIH, 5'-3' helicase subunit RAD3 [K10844; EC 5.6.2.3]
- unnamed protein product (AO090701000553): predicted protein [K10845]
- unnamed protein product (AO090023000639): predicted E3 ubiquitin ligase containing RING finger, subunit of transcription/repair factor TFIIH and CDK-activating kinase assembly factor [K10842]
- unnamed protein product (AO090701000281): Cdk activating kinase (CAK)/RNA polymerase II transcription initiation/nucleotide excision repair factor TFIIH/TFIIK, cyclin H subunit [K06634]

This pathway is Basal transcription factors - Aspergillus oryzae.
KEGG pathway aor03022
Class: Genetic Information Processing > Transcription
